A KEGG organism pathway
Organism: Erwinia pyrifoliae DSM 12163 (Prokaryotes > Bacteria > Enterobacteria > Erwinia)
Projected from a reference pathway through KEGG orthologs, so not all of it need apply to this organism.

Reactions
- UDP-glucose <=> UDP-glucuronate. UDP-glucose + H2O + 2 NAD+ <=> UDP-glucuronate + 2 NADH + 2 H+ (R00286, EC 1.1.1.22). Catalysed by UDPglucose 6-dehydrogenase: ugd (EPYR_01770).
- Pectate => Digalacturonate. Pectate + H2O <=> Digalacturonate + Pectate (R02360, EC 3.2.1.15). Catalysed by polygalacturonase: pglA (EPYR_01578).
- D-Glucose 1-phosphate => UDP-glucose. UTP + D-Glucose 1-phosphate <=> Diphosphate + UDP-glucose (R00289, EC 2.7.7.9). Catalysed by UTP--glucose-1-phosphate uridylyltransferase: galF (EPYR_01491), galU (EPYR_01769).
- 2,5-Dioxopentanoate => 2-Oxoglutarate. 2,5-Dioxopentanoate + NADP+ + H2O <=> 2-Oxoglutarate + NADPH + H+ (R00264, EC 1.2.1.26). Catalysed by 2,5-dioxopentanoate dehydrogenase: EPYR_01101.
- Pectate => D-Galacturonate. Pectate + H2O <=> D-Galacturonate + Pectate (R01982, EC 3.2.1.15). Catalysed by polygalacturonase: pglA.
- D-Ribulose 5-phosphate <=> D-Xylulose 5-phosphate (R01529, EC 5.1.3.1). Catalysed by ribulose-phosphate 3-epimerase: rpe (EPYR_03670).
- D-Ribulose <=> D-Ribulose 5-phosphate. ATP + D-Ribulose <=> ADP + D-Ribulose 5-phosphate (R01526, EC 2.7.1.16). Catalysed by L-ribulokinase: araB (EPYR_02008).
- L-Arabinose <=> L-Ribulose (R01761, EC 5.3.1.4). Catalysed by L-arabinose isomerase: araA (EPYR_02009).
- L-Ribulose <=> L-Ribulose 5-phosphate. ATP + L-Ribulose <=> ADP + L-Ribulose 5-phosphate (R02439, EC 2.7.1.16). Catalysed by L-ribulokinase: araB.
- L-Ribulose 5-phosphate <=> D-Xylulose 5-phosphate (R05850, EC 5.1.3.4). Catalysed by L-ribulose-5-phosphate 4-epimerase: araD (EPYR_01822).
- D-Arabitol <=> D-Xylulose. D-Arabitol + NAD+ <=> D-Xylulose + NADH + H+ (R05604, EC 1.1.1.11). Catalysed by D-arabinitol 4-dehydrogenase: dalD (EPYR_03902).

The pathway described above: Pentose and glucuronate interconversions - Erwinia pyrifoliae DSM 12163
KEGG pathway epr00040
Class: Metabolism > Carbohydrate metabolism
